L-lysine biosynthesis via DAP pathway in Mycolicibacterium vanbaalenii PYR-1

Class: Amino-acid biosynthesis. Proteins placed by automatic annotation (unreviewed entries).

Sub-pathway: (S)-tetrahydrodipicolinate from L-aspartate
Step 1 of 4: aspartate kinase (EC 2.7.2.4). Genes: Mvan_5504 (A1TGH0)
  L-aspartate + ATP = 4-phospho-L-aspartate + ADP [RHEA:23776]
Step 2 of 4: aspartate-semialdehyde dehydrogenase (EC 1.2.1.11). Genes: asd (Mvan_5503, A1TGG9)
  L-aspartate 4-semialdehyde + phosphate + NADP(+) = 4-phospho-L-aspartate + NADPH + H(+) [RHEA:24284]
Step 3 of 4: 4-hydroxy-tetrahydrodipicolinate synthase (EC 4.3.3.7). Genes: dapA (Mvan_2387, A1T7Q1)
  L-aspartate 4-semialdehyde + pyruvate = (2S,4S)-4-hydroxy-2,3,4,5-tetrahydrodipicolinate + H2O + H(+) [RHEA:34171]

Sub-pathway: L-lysine from DL-2,6-diaminopimelate
Step 1 of 1: diaminopimelate decarboxylase (EC 4.1.1.20). Genes: lysA (Mvan_4349, A1TD76)
  meso-2,6-diaminopimelate + H(+) = L-lysine + CO2 [RHEA:15101]

Sub-pathway: LL-2,6-diaminopimelate from (S)-tetrahydrodipicolinate (succinylase route)
Step 1 of 3: 2,3,4,5-tetrahydropyridine-2,6-dicarboxylate N-succinyltransferase (EC 2.3.1.117). Genes: dapD (Mvan_4519, A1TDP4)
  (S)-2,3,4,5-tetrahydrodipicolinate + succinyl-CoA + H2O = (S)-2-succinylamino-6-oxoheptanedioate + CoA [RHEA:17325]
